# Carotenoid biosynthesis - Cellulosilyticum sp. WCF-2
KEGG pathway cew00906
Organism: Cellulosilyticum sp. WCF-2 (Prokaryotes > Bacteria > Clostridia > Cellulosilyticum)
The steps and any description are KEGG's general ones. This genome's genes are matched to them by orthology.
Class: Metabolism > Metabolism of terpenoids and polyketides

[Reactions]
15-cis-Phytoene => all-trans-Phytofluene. 15-cis-Phytoene + Acceptor <=> all-trans-Phytofluene + Reduced acceptor (R09692, EC 1.3.99.28, 1.3.99.29, 1.3.99.31). Catalysed by phytoene desaturase: crtI (EKH84_01585).
all-trans-Phytofluene => all-trans-zeta-Carotene. all-trans-Phytofluene + Acceptor <=> all-trans-zeta-Carotene + Reduced acceptor (R04787, EC 1.3.99.28, 1.3.99.29, 1.3.99.31). Catalysed by phytoene desaturase: crtI.
all-trans-zeta-Carotene => all-trans-Neurosporene. all-trans-zeta-Carotene + Reduced acceptor + Oxygen <=> all-trans-Neurosporene + 2 H2O + Acceptor (R04798, EC 1.3.99.26, 1.3.99.28, 1.3.99.31). Catalysed by phytoene desaturase: crtI.
all-trans-Neurosporene => Lycopene. all-trans-Neurosporene + Reduced acceptor + Oxygen <=> Lycopene + Acceptor + 2 H2O (R04800, EC 1.3.99.26, 1.3.99.31). Catalysed by phytoene desaturase: crtI.
